Pyridoxal 5'-phosphate biosynthesis in Actinomadura kijaniata

Class: Cofactor biosynthesis. Proteins placed by automatic annotation (unreviewed entries).

Member: pyridoxal 5'-phosphate synthase (glutamine hydrolyzing) (EC 4.3.3.6). Genes: pdxS (HNR61_007987, A0A7W3QR13)
  aldehydo-D-ribose 5-phosphate + D-glyceraldehyde 3-phosphate + L-glutamine = pyridoxal 5'-phosphate + L-glutamate + phosphate + 3 H2O + H(+) [RHEA:31507]
Member: pyridoxal 5'-phosphate synthase (glutamine hydrolyzing) (EC 4.3.3.6); glutaminase (EC 3.5.1.2). Genes: pdxT (HNR61_007985, A0A7W3LXV1)
  aldehydo-D-ribose 5-phosphate + D-glyceraldehyde 3-phosphate + L-glutamine = pyridoxal 5'-phosphate + L-glutamate + phosphate + 3 H2O + H(+) [RHEA:31507]
  L-glutamine + H2O = L-glutamate + NH4(+) [RHEA:15889]
